Organism: Chenopodium quinoa
Source: MapMan bin assignment (MapMan store resource 546)

Genes assigned to this bin (4):
aur62024529-ra, aur62026121-ra, aur62022599-ra, aur62004393-ra

MapMan bin: Protein modification > glycosylation > N-linked glycosylation > dolichol-phosphate-linked oligosaccharide precursor assembly > UDP-N-acetylglucosamine-phosphate transferase (ALG7)
Identifier: 18.1.1.4.1
Parent bin: Protein modification > glycosylation > N-linked glycosylation > dolichol-phosphate-linked oligosaccharide precursor assembly
